IMP biosynthesis via de novo pathway in Methanobacterium congolense

Class: Purine metabolism. Proteins placed by automatic annotation (unreviewed entries).

Sub-pathway: 5-amino-1-(5-phospho-D-ribosyl)imidazole from N(2)-formyl-N(1)-(5-phospho-D-ribosyl)glycinamide
Step 1 of 2: phosphoribosylformylglycinamidine synthase (EC 6.3.5.3). Genes: purS (MCBB_0508, A0A1D3L0A8), purL (MCBB_2254, A0A1D3L579)
  N(2)-formyl-N(1)-(5-phospho-beta-D-ribosyl)glycinamide + L-glutamine + ATP + H2O = 2-formamido-N(1)-(5-O-phospho-beta-D-ribosyl)acetamidine + L-glutamate + ADP + phosphate + H(+) [RHEA:17129]
Step 1 of 2: phosphoribosylformylglycinamidine synthase (EC 6.3.5.3); glutaminase (EC 3.5.1.2). Genes: purQ (MCBB_0507, A0A1D3L0L6)
  N(2)-formyl-N(1)-(5-phospho-beta-D-ribosyl)glycinamide + L-glutamine + ATP + H2O = 2-formamido-N(1)-(5-O-phospho-beta-D-ribosyl)acetamidine + L-glutamate + ADP + phosphate + H(+) [RHEA:17129]
  L-glutamine + H2O = L-glutamate + NH4(+) [RHEA:15889]
Step 2 of 2: phosphoribosylformylglycinamidine cyclo-ligase (EC 6.3.3.1). Genes: purM (MCBB_2037, A0A1D3L4X2)
  2-formamido-N(1)-(5-O-phospho-beta-D-ribosyl)acetamidine + ATP = 5-amino-1-(5-phospho-beta-D-ribosyl)imidazole + ADP + phosphate + H(+) [RHEA:23032]

Sub-pathway: 5-amino-1-(5-phospho-D-ribosyl)imidazole-4-carboxylate from 5-amino-1-(5-phospho-D-ribosyl)imidazole (N5-CAIR route)
Step 2 of 2: 5-(carboxyamino)imidazole ribonucleotide mutase (EC 5.4.99.18). Genes: purE (MCBB_2230, A0A1D3L5E5)
  5-carboxyamino-1-(5-phospho-D-ribosyl)imidazole + H(+) = 5-amino-1-(5-phospho-D-ribosyl)imidazole-4-carboxylate [RHEA:13193]

Sub-pathway: 5-amino-1-(5-phospho-D-ribosyl)imidazole-4-carboxamide from 5-amino-1-(5-phospho-D-ribosyl)imidazole-4-carboxylate
Step 1 of 2: phosphoribosylaminoimidazolesuccinocarboxamide synthase (EC 6.3.2.6). Genes: purC (MCBB_0509, A0A1D3L0G9)
  5-amino-1-(5-phospho-D-ribosyl)imidazole-4-carboxylate + L-aspartate + ATP = (2S)-2-[5-amino-1-(5-phospho-beta-D-ribosyl)imidazole-4-carboxamido]succinate + ADP + phosphate + 2 H(+) [RHEA:22628]
Step 2 of 2: adenylosuccinate lyase (EC 4.3.2.2). Genes: purB (MCBB_0103, A0A1D3KZ83)
  (2S)-2-[5-amino-1-(5-phospho-beta-D-ribosyl)imidazole-4-carboxamido]succinate = 5-amino-1-(5-phospho-beta-D-ribosyl)imidazole-4-carboxamide + fumarate [RHEA:23920]
  N(6)-(1,2-dicarboxyethyl)-AMP = fumarate + AMP [RHEA:16853]

Sub-pathway: 5-formamido-1-(5-phospho-D-ribosyl)imidazole-4-carboxamide from 5-amino-1-(5-phospho-D-ribosyl)imidazole-4-carboxamide (formate route)
Step 1 of 1: formate--phosphoribosylaminoimidazolecarboxamide ligase (EC 6.3.4.23). Genes: purP (MCBB_2033, A0A1D3L4M9)
  5-amino-1-(5-phospho-beta-D-ribosyl)imidazole-4-carboxamide + formate + ATP = 5-formamido-1-(5-phospho-D-ribosyl)imidazole-4-carboxamide + ADP + phosphate [RHEA:24836]

Sub-pathway: IMP from 5-formamido-1-(5-phospho-D-ribosyl)imidazole-4-carboxamide
Step 1 of 1: IMP cyclohydrolase (EC 3.5.4.10). Genes: purO (MCBB_0217, A0A1D3KZQ1)
  IMP + H2O = 5-formamido-1-(5-phospho-D-ribosyl)imidazole-4-carboxamide [RHEA:18445]

Sub-pathway: N(1)-(5-phospho-D-ribosyl)glycinamide from 5-phospho-alpha-D-ribose 1-diphosphate
Step 1 of 2: amidophosphoribosyltransferase (EC 2.4.2.14). Genes: purF (MCBB_0522, A0A1D3L0L3)
  5-phospho-beta-D-ribosylamine + L-glutamate + diphosphate = 5-phospho-alpha-D-ribose 1-diphosphate + L-glutamine + H2O [RHEA:14905]
Step 2 of 2: phosphoribosylamine--glycine ligase (EC 6.3.4.13). Genes: purD (MCBB_2359, A0A1D3L5T3)
  5-phospho-beta-D-ribosylamine + glycine + ATP = N(1)-(5-phospho-beta-D-ribosyl)glycinamide + ADP + phosphate + H(+) [RHEA:17453]
